MapMan bin: Nucleotide metabolism > pyrimidines > de novo biosynthesis > UMP synthase
Species: Chenopodium quinoa
Database: MapMan bin assignment (PLAZA 5.0)
Identifier: 6.2.1.5
Parent bin: Nucleotide metabolism > pyrimidines > de novo biosynthesis

Genes assigned to this bin (4):
AUR62026849, LOC110682221, LOC110716288, LOC110717364
